# Carbohydrate metabolism > nucleotide sugar biosynthesis > GDP-L-fucose biosynthesis > salvage biosynthesis

Organism: Durio zibethinus
Source: MapMan bin assignment (PLAZA 5.0)

Carbohydrate metabolism > nucleotide sugar biosynthesis > GDP-L-fucose biosynthesis > salvage biosynthesis > bifunctional L-fucokinase and GDP-L-fucose pyrophosphorylase (1):
- Duzib138G0057

Identifier: 3.13.2.2
Parent bin: Carbohydrate metabolism > nucleotide sugar biosynthesis > GDP-L-fucose biosynthesis
Child terms with annotated genes: Carbohydrate metabolism > nucleotide sugar biosynthesis > GDP-L-fucose biosynthesis > salvage biosynthesis > bifunctional L-fucokinase and GDP-L-fucose pyrophosphorylase (1)
